L-lysine degradation via saccharopine pathway in Capronia epimyces CBS 606.96

Class: Amino-acid degradation. Proteins placed by automatic annotation (unreviewed entries).

Other members. Genes: A1O3_02821 (W9Z5G9)
